Pentose phosphate pathway in Streptomyces griseoviridis

Class: Carbohydrate degradation. Proteins placed by automatic annotation (unreviewed entries).

Sub-pathway: D-ribulose 5-phosphate from D-glucose 6-phosphate (oxidative stage)
Step 3 of 3: phosphogluconate dehydrogenase (NADP(+)-dependent, decarboxylating) (EC 1.1.1.44). Genes: DDJ31_34895 (A0A3Q9KP13)
  6-phospho-D-gluconate + NADP(+) = D-ribulose 5-phosphate + CO2 + NADPH [RHEA:10116]
